Regulon: Cagra.0301s0013 targets
Species: Capsella grandiflora
Database: PlantRegMap
Method: promoter motif matches that lie in conserved elements or pass the FunTFBS conservation filter

Targets with a functional binding site (FunTFBS) (299):
Cagra.1268s0020, Cagra.0160s0006, Cagra.0389s0001, Cagra.5414s0044, Cagra.2117s0051, Cagra.1504s0068, Cagra.1226s0060, Cagra.4326s0005, Cagra.4694s0013, Cagra.5961s0001, Cagra.0605s0047, Cagra.1671s0312, Cagra.5346s0002, Cagra.0450s0034, Cagra.4395s0212, Cagra.3262s0002, Cagra.2495s0015, Cagra.1013s0028, Cagra.1194s0033, Cagra.2248s0017, Cagra.5641s0031, Cagra.1562s0035, Cagra.0946s0024, Cagra.8452s0002, Cagra.0003s0031,
Cagra.0380s0010, Cagra.1671s0083, Cagra.3501s0110, Cagra.4395s0213, Cagra.3126s0020, Cagra.3823s0019, Cagra.2471s0039, Cagra.0005s0004, Cagra.2776s0006, Cagra.0157s0011, Cagra.1637s0002, Cagra.0834s0044, Cagra.2369s0003, Cagra.1549s0005, Cagra.3373s0050, Cagra.1508s0158, Cagra.8632s0012, Cagra.1671s0051, Cagra.1100s0005, Cagra.6942s0005, Cagra.1671s0405, Cagra.3418s0005, Cagra.1393s0001, Cagra.3418s0007, Cagra.1725s0065,
Cagra.7888s0009, Cagra.3501s0087, Cagra.9568s0004, Cagra.2460s0048, Cagra.1696s0038, Cagra.2495s0019, Cagra.10304s0010, Cagra.0239s0051, Cagra.16217s0001, Cagra.15036s0058, Cagra.2117s0041, Cagra.0380s0056, Cagra.13424s0011, Cagra.8004s0002, Cagra.1365s0051, Cagra.11220s0005, Cagra.1225s0079, Cagra.0690s0047, Cagra.6133s0030, Cagra.4326s0006, Cagra.0787s0009, Cagra.3706s0009, Cagra.4093s0019, Cagra.1393s0003, Cagra.23907s0012,
Cagra.0751s0033, Cagra.3356s0087, Cagra.2515s0074, Cagra.2524s0003, Cagra.5476s0005, Cagra.0684s0035, Cagra.3501s0088, Cagra.2026s0020, Cagra.0259s0015, Cagra.1305s0022, Cagra.23907s0011, Cagra.0684s0012, Cagra.1062s0047, Cagra.1777s0026, Cagra.8551s0006, Cagra.5742s0014, Cagra.2381s0003, Cagra.1822s0005, Cagra.0712s0005, Cagra.0086s0045, Cagra.6054s0003, Cagra.0605s0043, Cagra.13424s0003, Cagra.0380s0055, Cagra.1393s0002,
Cagra.2776s0013, Cagra.13157s0003, Cagra.3285s0006, Cagra.0239s0052, Cagra.0133s0049, Cagra.0418s0001, Cagra.0202s0041, Cagra.0562s0052, Cagra.1953s0001, Cagra.1655s0025, Cagra.0897s0004, Cagra.3745s0010, Cagra.1225s0096, Cagra.4170s0002, Cagra.9490s0014, Cagra.9217s0016, Cagra.0812s0002, Cagra.1365s0052, Cagra.7526s0025, Cagra.0050s0027, Cagra.6624s0027, Cagra.0612s0005, Cagra.11598s0009, Cagra.1681s0013, Cagra.1961s0013,
Cagra.0888s0031, Cagra.1022s0003, Cagra.2007s0013, Cagra.0534s0010, Cagra.2331s0002, Cagra.0605s0044, Cagra.6321s0007, Cagra.7234s0004, Cagra.4329s0005, Cagra.2991s0009, Cagra.0664s0001, Cagra.4894s0004, Cagra.1036s0018, Cagra.1361s0036, Cagra.6034s0004, Cagra.0897s0062, Cagra.2098s0028, Cagra.0084s0030, Cagra.1398s0030, Cagra.10304s0011, Cagra.0888s0030, Cagra.0228s0048, Cagra.1262s0016, Cagra.0268s0020, Cagra.6254s0001,
Cagra.2692s0024, Cagra.1504s0069, Cagra.7623s0002, Cagra.0612s0017, Cagra.15036s0052, Cagra.6160s0015, Cagra.25917s0002, Cagra.1714s0008, Cagra.0686s0071, Cagra.3807s0060, Cagra.1305s0012, Cagra.1725s0009, Cagra.1671s0105, Cagra.1968s0115, Cagra.4247s0018, Cagra.1655s0024, Cagra.0342s0008, Cagra.1671s0082, Cagra.1671s0034, Cagra.1981s0004, Cagra.0686s0033, Cagra.0917s0042, Cagra.2897s0008, Cagra.1226s0092, Cagra.0133s0050,
Cagra.1629s0080, Cagra.0448s0024, Cagra.2117s0050, Cagra.0248s0025, Cagra.3823s0020, Cagra.0288s0009, Cagra.0926s0024, Cagra.1961s0089, Cagra.9785s0006, Cagra.1681s0028, Cagra.0757s0003, Cagra.0430s0018, Cagra.1681s0005, Cagra.4440s0005, Cagra.14026s0003, Cagra.1157s0029, Cagra.1725s0081, Cagra.4326s0007, Cagra.2524s0004, Cagra.10637s0004, Cagra.3166s0049, Cagra.0277s0019, Cagra.2350s0038, Cagra.1150s0027, Cagra.0684s0032,
Cagra.6942s0022, Cagra.0769s0017, Cagra.1264s0013, Cagra.0430s0013, Cagra.0712s0013, Cagra.0998s0011, Cagra.2481s0007, Cagra.10175s0001, Cagra.3527s0050, Cagra.0568s0002, Cagra.2350s0019, Cagra.0686s0072, Cagra.12929s0001, Cagra.2129s0007, Cagra.1013s0049, Cagra.4091s0026, Cagra.8452s0001, Cagra.7286s0006, Cagra.6133s0021, Cagra.0288s0007, Cagra.2552s0015, Cagra.0666s0019, Cagra.3418s0006, Cagra.0897s0090, Cagra.10221s0015,
Cagra.2381s0004, Cagra.0133s0057, Cagra.0448s0009, Cagra.0542s0035, Cagra.0878s0016, Cagra.1718s0015, Cagra.7526s0029, Cagra.1561s0054, Cagra.0946s0001, Cagra.2350s0037, Cagra.1561s0053, Cagra.1361s0035, Cagra.1508s0056, Cagra.0846s0009, Cagra.4011s0001, Cagra.1317s0022, Cagra.8563s0001, Cagra.0380s0083, Cagra.2027s0002, Cagra.8164s0004, Cagra.0239s0022, Cagra.6942s0023, Cagra.0090s0023, Cagra.2515s0057, Cagra.3474s0007,
Cagra.4243s0014, Cagra.0534s0016, Cagra.0578s0062, Cagra.0812s0030, Cagra.0691s0006, Cagra.0690s0011, Cagra.4909s0032, Cagra.1891s0003, Cagra.3501s0099, Cagra.0897s0005, Cagra.0846s0008, Cagra.1157s0032, Cagra.3517s0042, Cagra.4894s0020, Cagra.0876s0023, Cagra.0402s0038, Cagra.1078s0020, Cagra.4923s0003, Cagra.0342s0003, Cagra.1372s0013, Cagra.8372s0007, Cagra.1226s0090, Cagra.20943s0007, Cagra.4243s0019, Cagra.0608s0009,
Cagra.0288s0006, Cagra.2692s0031, Cagra.7526s0026, Cagra.3793s0007, Cagra.1517s0041, Cagra.2515s0056, Cagra.3418s0004, Cagra.1225s0049, Cagra.6788s0009, Cagra.1850s0039, Cagra.0334s0009, Cagra.6845s0021, Cagra.4031s0027, Cagra.0993s0083, Cagra.7865s0023, Cagra.1626s0057, Cagra.2175s0021, Cagra.0686s0034, Cagra.3745s0011, Cagra.1618s0005, Cagra.0202s0037, Cagra.5476s0004, Cagra.0578s0085, Cagra.2925s0001

Targets with a motif in a conserved element (877):
Cagra.11254s0004, Cagra.1504s0070, Cagra.0608s0014, Cagra.1561s0003, Cagra.1036s0057, Cagra.4003s0007, Cagra.2418s0030, Cagra.5414s0036, Cagra.2453s0017, Cagra.0551s0064, Cagra.6133s0034, Cagra.2692s0028, Cagra.2145s0002, Cagra.0993s0096, Cagra.5742s0017, Cagra.2515s0063, Cagra.2240s0021, Cagra.3954s0014, Cagra.1671s0265, Cagra.0567s0003, Cagra.1211s0017, Cagra.5476s0006, Cagra.9801s0002, Cagra.1629s0081, Cagra.4553s0022,
Cagra.0925s0025, Cagra.0844s0049, Cagra.4894s0019, Cagra.8874s0009, Cagra.1655s0010, Cagra.2238s0097, Cagra.10427s0001, Cagra.0844s0021, Cagra.1891s0021, Cagra.3501s0157, Cagra.8967s0011, Cagra.2519s0018, Cagra.1013s0006, Cagra.3519s0023, Cagra.0917s0055, Cagra.0134s0016, Cagra.1393s0007, Cagra.4849s0015, Cagra.0159s0001, Cagra.0612s0018, Cagra.1036s0072, Cagra.1361s0009, Cagra.5118s0033, Cagra.2240s0022, Cagra.0568s0112,
Cagra.0277s0012, Cagra.3691s0001, Cagra.1671s0333, Cagra.9801s0010, Cagra.1508s0173, Cagra.3527s0004, Cagra.15822s0009, Cagra.2418s0024, Cagra.16778s0005, Cagra.1508s0051, Cagra.0946s0025, Cagra.1398s0029, Cagra.1995s0008, Cagra.2315s0004, Cagra.0050s0009, Cagra.1036s0071, Cagra.0133s0124, Cagra.10726s0013, Cagra.1036s0011, Cagra.5013s0006, Cagra.0917s0069, Cagra.2179s0026, Cagra.0860s0023, Cagra.3166s0033, Cagra.1033s0014,
Cagra.0007s0063, Cagra.12113s0005, Cagra.2961s0002, Cagra.0568s0077, Cagra.0090s0027, Cagra.6943s0013, Cagra.1226s0059, Cagra.5641s0046, Cagra.0594s0010, Cagra.2240s0046, Cagra.0005s0008, Cagra.6254s0008, Cagra.0050s0088, Cagra.2848s0020, Cagra.5641s0045, Cagra.5575s0005, Cagra.0050s0116, Cagra.0917s0037, Cagra.7393s0005, Cagra.0712s0018, Cagra.2238s0055, Cagra.13611s0003, Cagra.0570s0042, Cagra.3675s0011, Cagra.0666s0010,
Cagra.0686s0035, Cagra.0086s0033, Cagra.0807s0005, Cagra.3166s0007, Cagra.5131s0005, Cagra.0248s0033, Cagra.4622s0005, Cagra.0301s0063, Cagra.2383s0010, Cagra.1225s0110, Cagra.3517s0013, Cagra.2641s0008, Cagra.1399s0010, Cagra.2515s0062, Cagra.0084s0041, Cagra.26283s0001, Cagra.0917s0019, Cagra.0834s0011, Cagra.2515s0048, Cagra.0568s0066, Cagra.2315s0005, Cagra.1062s0031, Cagra.1696s0031, Cagra.1427s0004, Cagra.4396s0071,
Cagra.2495s0029, Cagra.3807s0052, Cagra.3519s0033, Cagra.1317s0048, Cagra.1062s0023, Cagra.3285s0016, Cagra.1390s0037, Cagra.16943s0002, Cagra.0605s0107, Cagra.1225s0032, Cagra.0133s0022, Cagra.0380s0042, Cagra.2350s0032, Cagra.0096s0062, Cagra.1850s0015, Cagra.3501s0032, Cagra.0179s0044, Cagra.2350s0086, Cagra.2315s0006, Cagra.0086s0062, Cagra.0114s0028, Cagra.7234s0003, Cagra.9801s0022, Cagra.1822s0018, Cagra.1629s0021,
Cagra.9568s0001, Cagra.0202s0047, Cagra.11598s0006, Cagra.4845s0007, Cagra.1361s0067, Cagra.0569s0014, Cagra.5742s0007, Cagra.0205s0002, Cagra.9501s0009, Cagra.1390s0001, Cagra.0248s0101, Cagra.0342s0038, Cagra.4318s0002, Cagra.15158s0002, Cagra.11546s0006, Cagra.1822s0006, Cagra.0096s0083, Cagra.4909s0001, Cagra.0666s0017, Cagra.1216s0013, Cagra.2848s0088, Cagra.1671s0205, Cagra.2261s0012, Cagra.0698s0022, Cagra.1981s0034,
Cagra.8563s0002, Cagra.3501s0010, Cagra.1085s0046, Cagra.1398s0007, Cagra.9908s0002, Cagra.1036s0023, Cagra.1390s0002, Cagra.0846s0013, Cagra.3198s0002, Cagra.0682s0001, Cagra.12385s0001, Cagra.3467s0040, Cagra.1658s0007, Cagra.0026s0054, Cagra.4031s0015, Cagra.7094s0024, Cagra.1508s0079, Cagra.1681s0010, Cagra.10445s0012, Cagra.0114s0069, Cagra.1398s0008, Cagra.0096s0041, Cagra.2179s0038, Cagra.1884s0012, Cagra.3501s0067,
Cagra.8024s0008, Cagra.3696s0014, Cagra.0154s0027, Cagra.4031s0036, Cagra.2240s0018, Cagra.0964s0008, Cagra.5323s0008, Cagra.1456s0004, Cagra.25917s0014, Cagra.1632s0019, Cagra.1255s0005, Cagra.0551s0054, Cagra.1013s0046, Cagra.0993s0006, Cagra.1211s0005, Cagra.6263s0007, Cagra.0645s0025, Cagra.1961s0077, Cagra.0993s0095, Cagra.2238s0081, Cagra.0487s0021, Cagra.2342s0003, Cagra.0447s0013, Cagra.0402s0028, Cagra.0926s0063,
Cagra.0495s0064, Cagra.1398s0006, Cagra.1504s0047, Cagra.0133s0109, Cagra.16771s0003, Cagra.1655s0056, Cagra.13389s0005, Cagra.0844s0029, Cagra.1671s0020, Cagra.4694s0004, Cagra.0110s0013, Cagra.4273s0001, Cagra.0712s0024, Cagra.0133s0100, Cagra.0605s0059, Cagra.9017s0005, Cagra.0114s0050, Cagra.1968s0128, Cagra.10221s0024, Cagra.0096s0034, Cagra.1757s0018, Cagra.3356s0001, Cagra.1194s0050, Cagra.3954s0015, Cagra.1884s0011,
Cagra.0248s0078, Cagra.1365s0069, Cagra.1671s0244, Cagra.1125s0018, Cagra.1062s0025, Cagra.0993s0107, Cagra.6777s0011, Cagra.2519s0055, Cagra.0897s0016, Cagra.0114s0011, Cagra.1632s0035, Cagra.0876s0007, Cagra.1629s0028, Cagra.1725s0054, Cagra.12450s0003, Cagra.1681s0002, Cagra.4006s0019, Cagra.1681s0051, Cagra.6943s0010, Cagra.0248s0119, Cagra.2281s0034, Cagra.0799s0005, Cagra.9616s0003, Cagra.2117s0065, Cagra.2515s0052,
Cagra.3519s0022, Cagra.0909s0004, Cagra.2961s0034, Cagra.0891s0015, Cagra.3138s0002, Cagra.5557s0007, Cagra.0568s0005, Cagra.1329s0004, Cagra.1194s0037, Cagra.0534s0027, Cagra.1036s0040, Cagra.0698s0010, Cagra.0664s0025, Cagra.2641s0011, Cagra.0056s0003, Cagra.6652s0005, Cagra.1036s0070, Cagra.2776s0005, Cagra.0635s0007, Cagra.1658s0001, Cagra.1561s0043, Cagra.1822s0074, Cagra.0568s0004, Cagra.0062s0040, Cagra.7242s0007,
Cagra.0096s0080, Cagra.0218s0005, Cagra.14151s0006, Cagra.0596s0055, Cagra.0487s0015, Cagra.9616s0001, Cagra.2098s0076, Cagra.3517s0004, Cagra.0228s0027, Cagra.1561s0004, Cagra.0193s0004, Cagra.0926s0013, Cagra.4153s0010, Cagra.2306s0018, Cagra.3517s0052, Cagra.2179s0039, Cagra.5323s0004, Cagra.0926s0009, Cagra.1508s0078, Cagra.1968s0142, Cagra.2175s0018, Cagra.0483s0064, Cagra.1562s0034, Cagra.4195s0005, Cagra.6170s0005,
Cagra.0483s0078, Cagra.1398s0045, Cagra.2151s0007, Cagra.4610s0006, Cagra.2240s0023, Cagra.2350s0081, Cagra.1889s0003, Cagra.0083s0005, Cagra.24395s0002, Cagra.0799s0004, Cagra.2438s0030, Cagra.0495s0061, Cagra.1264s0004, Cagra.2516s0012, Cagra.0914s0001, Cagra.0888s0019, Cagra.2235s0035, Cagra.2991s0029, Cagra.2519s0027, Cagra.1707s0012, Cagra.1226s0047, Cagra.15036s0044, Cagra.1914s0037, Cagra.5118s0034, Cagra.2117s0042,
Cagra.2471s0038, Cagra.4714s0005, Cagra.4395s0059, Cagra.1517s0034, Cagra.1226s0045, Cagra.0342s0015, Cagra.0114s0056, Cagra.1618s0002, Cagra.0503s0004, Cagra.0799s0095, Cagra.21986s0008, Cagra.0926s0052, Cagra.0050s0114, Cagra.6254s0009, Cagra.1226s0004, Cagra.2213s0001, Cagra.0096s0024, Cagra.0342s0017, Cagra.1157s0011, Cagra.1508s0124, Cagra.2564s0012, Cagra.0605s0045, Cagra.0926s0075, Cagra.6845s0076, Cagra.0562s0051,
Cagra.2418s0017, Cagra.1961s0002, Cagra.0664s0084, Cagra.4138s0040, Cagra.2238s0025, Cagra.2346s0024, Cagra.2515s0053, Cagra.7865s0011, Cagra.0202s0003, Cagra.9128s0003, Cagra.4395s0044, Cagra.2418s0019, Cagra.3501s0138, Cagra.1085s0057, Cagra.0664s0048, Cagra.0248s0111, Cagra.1085s0056, Cagra.0268s0021, Cagra.1508s0175, Cagra.3519s0032, Cagra.0542s0010, Cagra.11598s0007, Cagra.5222s0005, Cagra.5013s0009, Cagra.3126s0017,
Cagra.1310s0001, Cagra.1968s0010, Cagra.0824s0049, Cagra.0239s0025, Cagra.0133s0058, Cagra.1194s0009, Cagra.9501s0012, Cagra.1695s0001, Cagra.0666s0013, Cagra.0068s0011, Cagra.2494s0004, Cagra.1365s0113, Cagra.3641s0008, Cagra.4237s0017, Cagra.5996s0002, Cagra.3598s0005, Cagra.6164s0002, Cagra.0897s0082, Cagra.1043s0012, Cagra.0448s0030, Cagra.8632s0019, Cagra.0635s0006, Cagra.0925s0032, Cagra.0338s0025, Cagra.1080s0012,
Cagra.18223s0002, Cagra.4290s0008, Cagra.0799s0080, Cagra.1508s0174, Cagra.3527s0031, Cagra.0255s0010, Cagra.9566s0006, Cagra.0050s0010, Cagra.2097s0002, Cagra.1742s0016, Cagra.5494s0007, Cagra.0056s0004, Cagra.1097s0008, Cagra.2991s0036, Cagra.2117s0024, Cagra.1202s0001, Cagra.0698s0029, Cagra.0205s0001, Cagra.9490s0007, Cagra.2129s0013, Cagra.3325s0009, Cagra.0605s0068, Cagra.0259s0005, Cagra.0404s0004, Cagra.13960s0005,
Cagra.2350s0090, Cagra.0068s0010, Cagra.4553s0020, Cagra.26283s0003, Cagra.0701s0025, Cagra.1671s0112, Cagra.0542s0044, Cagra.0664s0019, Cagra.6254s0013, Cagra.3706s0024, Cagra.0612s0040, Cagra.2238s0098, Cagra.1671s0251, Cagra.0860s0024, Cagra.2026s0019, Cagra.1629s0063, Cagra.1659s0004, Cagra.0430s0021, Cagra.3598s0017, Cagra.11546s0004, Cagra.4082s0031, Cagra.0629s0024, Cagra.4237s0016, Cagra.13578s0001, Cagra.4093s0017,
Cagra.0495s0039, Cagra.3598s0011, Cagra.2252s0010, Cagra.1508s0052, Cagra.1777s0008, Cagra.2238s0067, Cagra.6942s0028, Cagra.0228s0011, Cagra.0751s0023, Cagra.6254s0012, Cagra.0086s0038, Cagra.10840s0018, Cagra.2935s0008, Cagra.1517s0033, Cagra.1968s0116, Cagra.4153s0009, Cagra.2007s0045, Cagra.11598s0002, Cagra.0026s0028, Cagra.1508s0057, Cagra.0917s0017, Cagra.1013s0001, Cagra.0568s0125, Cagra.1757s0017, Cagra.5120s0013,
Cagra.2350s0031, Cagra.20893s0005, Cagra.0926s0076, Cagra.5118s0017, Cagra.6414s0002, Cagra.0001s0021, Cagra.0993s0007, Cagra.0003s0006, Cagra.0434s0063, Cagra.0179s0041, Cagra.7055s0010, Cagra.0268s0024, Cagra.0551s0060, Cagra.0434s0052, Cagra.0026s0027, Cagra.0568s0116, Cagra.0959s0008, Cagra.2622s0024, Cagra.0263s0009, Cagra.2961s0038, Cagra.0255s0024, Cagra.0228s0010, Cagra.1517s0029, Cagra.0244s0007, Cagra.5961s0006,
Cagra.4395s0063, Cagra.0402s0009, Cagra.1365s0012, Cagra.1225s0102, Cagra.5118s0023, Cagra.4006s0037, Cagra.1752s0002, Cagra.0686s0028, Cagra.0248s0118, Cagra.1561s0046, Cagra.1850s0006, Cagra.2238s0068, Cagra.0342s0043, Cagra.1301s0004, Cagra.3598s0008, Cagra.0690s0054, Cagra.1618s0003, Cagra.2519s0041, Cagra.6952s0016, Cagra.1961s0082, Cagra.2519s0020, Cagra.6624s0028, Cagra.0925s0024, Cagra.7526s0020, Cagra.0434s0053,
Cagra.3527s0061, Cagra.0003s0009, Cagra.0605s0066, Cagra.0534s0047, Cagra.1361s0016, Cagra.0316s0075, Cagra.2692s0027, Cagra.7623s0006, Cagra.9217s0005, Cagra.14002s0001, Cagra.0993s0015, Cagra.0228s0034, Cagra.0228s0016, Cagra.7286s0010, Cagra.0664s0069, Cagra.0026s0058, Cagra.2175s0024, Cagra.5416s0003, Cagra.16630s0004, Cagra.4006s0028, Cagra.22847s0002, Cagra.0352s0037, Cagra.1671s0049, Cagra.6767s0002, Cagra.3807s0042,
Cagra.2098s0062, Cagra.3467s0001, Cagra.0712s0021, Cagra.0133s0110, Cagra.6845s0061, Cagra.25917s0003, Cagra.2848s0087, Cagra.16111s0010, Cagra.5641s0011, Cagra.6254s0025, Cagra.2641s0013, Cagra.2248s0021, Cagra.3793s0015, Cagra.0906s0023, Cagra.0993s0077, Cagra.1671s0203, Cagra.0995s0001, Cagra.1670s0024, Cagra.1517s0028, Cagra.1336s0009, Cagra.0906s0015, Cagra.0664s0018, Cagra.0568s0124, Cagra.1036s0037, Cagra.3418s0002,
Cagra.0846s0012, Cagra.0255s0035, Cagra.1361s0056, Cagra.2418s0018, Cagra.2471s0054, Cagra.13578s0004, Cagra.2968s0003, Cagra.1671s0353, Cagra.13768s0014, Cagra.0288s0004, Cagra.0434s0037, Cagra.1504s0022, Cagra.1642s0087, Cagra.2197s0024, Cagra.12076s0002, Cagra.2515s0033, Cagra.6942s0015, Cagra.1642s0085, Cagra.1504s0061, Cagra.6942s0044, Cagra.2460s0050, Cagra.16111s0001, Cagra.25917s0010, Cagra.4396s0072, Cagra.2129s0006,
Cagra.1968s0156, Cagra.1074s0002, Cagra.6788s0001, Cagra.0551s0010, Cagra.15822s0010, Cagra.0562s0039, Cagra.0316s0041, Cagra.5525s0001, Cagra.6845s0045, Cagra.0897s0085, Cagra.0605s0109, Cagra.0562s0001, Cagra.0154s0018, Cagra.0402s0010, Cagra.1742s0004, Cagra.13726s0002, Cagra.0248s0112, Cagra.0534s0048, Cagra.20132s0009, Cagra.2519s0035, Cagra.1597s0019, Cagra.1194s0074, Cagra.0342s0050, Cagra.0917s0070, Cagra.0062s0041,
Cagra.3924s0001, Cagra.0551s0009, Cagra.3706s0023, Cagra.1561s0018, Cagra.2848s0041, Cagra.2197s0002, Cagra.1681s0003, Cagra.0666s0012, Cagra.2306s0007, Cagra.1613s0012, Cagra.0698s0009, Cagra.0147s0010, Cagra.0812s0012, Cagra.6254s0003, Cagra.1671s0297, Cagra.16435s0016, Cagra.2007s0042, Cagra.0824s0015, Cagra.2374s0065, Cagra.10840s0006, Cagra.0686s0079, Cagra.2346s0010, Cagra.0062s0027, Cagra.4395s0165, Cagra.0909s0030,
Cagra.2098s0071, Cagra.1085s0024, Cagra.0664s0077, Cagra.2117s0027, Cagra.0799s0094, Cagra.0691s0003, Cagra.9785s0004, Cagra.0716s0071, Cagra.4395s0105, Cagra.3976s0003, Cagra.5641s0006, Cagra.0007s0036, Cagra.0876s0039, Cagra.1451s0010, Cagra.2098s0070, Cagra.11546s0014, Cagra.0736s0008, Cagra.3598s0010, Cagra.0483s0012, Cagra.0114s0025, Cagra.0193s0003, Cagra.1960s0008, Cagra.0569s0015, Cagra.1968s0092, Cagra.0594s0014,
Cagra.0605s0060, Cagra.6170s0013, Cagra.0612s0088, Cagra.1642s0041, Cagra.0456s0013, Cagra.5070s0022, Cagra.0891s0095, Cagra.4006s0020, Cagra.0891s0041, Cagra.0380s0008, Cagra.0684s0041, Cagra.0834s0043, Cagra.3930s0008, Cagra.0133s0123, Cagra.0917s0016, Cagra.10840s0003, Cagra.2350s0033, Cagra.3706s0022, Cagra.8874s0008, Cagra.0712s0001, Cagra.0946s0032, Cagra.0380s0027, Cagra.1961s0058, Cagra.6845s0053, Cagra.6677s0007,
Cagra.0891s0081, Cagra.0342s0005, Cagra.2281s0005, Cagra.0007s0018, Cagra.0007s0068, Cagra.8005s0003, Cagra.2418s0032, Cagra.2238s0023, Cagra.0268s0022, Cagra.1131s0005, Cagra.0716s0019, Cagra.1725s0076, Cagra.6845s0077, Cagra.1671s0252, Cagra.0860s0003, Cagra.0926s0050, Cagra.0338s0017, Cagra.2179s0040, Cagra.1004s0009, Cagra.6160s0007, Cagra.0316s0069, Cagra.0701s0016, Cagra.1655s0006, Cagra.0570s0010, Cagra.0404s0003,
Cagra.0495s0065, Cagra.0891s0042, Cagra.1043s0017, Cagra.7286s0011, Cagra.3501s0026, Cagra.10445s0014, Cagra.3706s0004, Cagra.0434s0034, Cagra.3126s0001, Cagra.0629s0014, Cagra.1968s0057, Cagra.0664s0002, Cagra.2641s0018, Cagra.0666s0042, Cagra.0796s0027, Cagra.0026s0047, Cagra.2306s0006, Cagra.2129s0001, Cagra.6624s0041, Cagra.1838s0041, Cagra.10221s0002, Cagra.6034s0002, Cagra.1671s0166, Cagra.0612s0041, Cagra.0824s0027,
Cagra.1508s0120, Cagra.0925s0072, Cagra.0914s0009, Cagra.2625s0005, Cagra.1225s0085, Cagra.3517s0017, Cagra.2027s0005, Cagra.3356s0002, Cagra.1136s0013, Cagra.1757s0009, Cagra.0952s0001, Cagra.2991s0010, Cagra.0925s0064, Cagra.2236s0017, Cagra.2991s0028, Cagra.0026s0001, Cagra.1681s0042, Cagra.3519s0028, Cagra.0342s0041, Cagra.6420s0002, Cagra.0316s0072, Cagra.2961s0022, Cagra.1060s0003, Cagra.1365s0001, Cagra.0026s0063,
Cagra.0596s0060, Cagra.4399s0010, Cagra.0712s0019, Cagra.3467s0005, Cagra.3125s0009, Cagra.1671s0202, Cagra.10291s0002, Cagra.2848s0063, Cagra.3373s0038, Cagra.0812s0025, Cagra.12804s0004, Cagra.1671s0307, Cagra.1961s0017, Cagra.4395s0027, Cagra.4003s0047, Cagra.0926s0008, Cagra.0686s0024, Cagra.4091s0014, Cagra.0807s0029, Cagra.2438s0031, Cagra.6197s0015, Cagra.1013s0042, Cagra.0210s0006, Cagra.0495s0028, Cagra.7393s0015,
Cagra.0891s0019, Cagra.1961s0054, Cagra.3132s0015, Cagra.1508s0108, Cagra.5323s0005, Cagra.1626s0049, Cagra.4894s0008, Cagra.6034s0001, Cagra.5588s0003, Cagra.1561s0044, Cagra.0664s0083, Cagra.2849s0012, Cagra.0562s0055, Cagra.0664s0006, Cagra.0448s0056, Cagra.0824s0023, Cagra.1945s0003, Cagra.0891s0043, Cagra.2240s0009, Cagra.1399s0002, Cagra.0084s0054, Cagra.12686s0005, Cagra.1062s0061, Cagra.0891s0018, Cagra.0716s0034,
Cagra.0645s0015, Cagra.1085s0021, Cagra.1681s0041, Cagra.1772s0013, Cagra.2145s0001, Cagra.0578s0002, Cagra.0686s0029, Cagra.1365s0002, Cagra.0487s0016, Cagra.0050s0115, Cagra.25917s0009, Cagra.0897s0015, Cagra.2849s0011, Cagra.8874s0012, Cagra.0925s0016, Cagra.1136s0012, Cagra.0483s0065, Cagra.15822s0013, Cagra.4153s0012, Cagra.0534s0052, Cagra.0686s0030, Cagra.0993s0084, Cagra.6414s0003, Cagra.3356s0059, Cagra.2692s0026,
Cagra.1131s0006, Cagra.2471s0020
